One subsystem of EMBL GEMs Microbulbifer thermotolerans DAU221, a genome-scale metabolic model of Microbulbifer thermotolerans DAU221: 7 reactions and 3 genes.
The model file names no subsystems; reactions are grouped by the subsystem or pathway that their identifiers have in BiGG, VMH, KEGG or MetaCyc, so a group may be only a fragment of its pathway.

reaction | equation | compartment | EC | gene rule | PMID
Benzoylsuccinyl-CoA thiolase | CoA + 4 H+ + O-Succinylbenzoyl-CoA <=> Succinyl-CoA + Benzoyl-CoA | cytosol | - | - | -
Succinyl:benzoate CoA transferase | 4 H+ + Succinyl-CoA + Benzoate <=> Succinate + Benzoyl-CoA | cytosol | - | A3224_RS07920 | -
Succinyl:4-hydroxybenzoate CoA transferase | 4-Hydroxybenzoate + Succinyl-CoA <=> Succinate + 4 hydroxybenoyl CoA | cytosol | - | A3224_RS07920 | -
Benzaldehyde dehydrogenase | H2O + NAD+ + Benzaldehyde => 2 H+ + NADH + Benzoate | cytosol | 1.2.1.29 | safD | -
Benzoate CoA ligase | ATP + CoA + 4 H+ + Benzoate => AMP + Diphosphate + Benzoyl-CoA | cytosol | 6.2.1.25 | WP_067157279.1 | -
VNDH 2 | H2O + NAD+ + 4-Hydroxybenzaldehyde => 4-Hydroxybenzoate + 2 H+ + NADH | cytosol | 1.2.1.64 | safD | -
4-hydroxybenzoate--coenzyme A ligase | 4-Hydroxybenzoate + ATP + CoA => AMP + Diphosphate + 4 hydroxybenoyl CoA | cytosol | 6.2.1.27 | WP_067157279.1 | -

Genes: WP_067157279.1, safD, A3224_RS07920

Subsystem: Aromatic Compound degradation